Esd
Organism: Mus musculus (translated from human by orthology)
Evidence: text mining, prediction, high-throughput screens or automatic expansion of pathway diagrams; not curated as such by hand
Identifier: Q9R0P3
Protein name: S-formylglutathione hydrolase

Text-mined or predicted regulation:
1. Transcription factors without a cited paper, each regulates transcription of Esd: Cebpa, E2f4, Ets1, Foxa1, Gata3, Mitf, Stat1, Tfap2c [PAZAR, DoRothEA confidence D]; Ctcf [ARACNe-GTEx, PAZAR, DoRothEA confidence D]